A KEGG organism pathway
Organism: Pseudomonas fitomaticsae (Prokaryotes > Bacteria > other Gammaproteobacteria > Pseudomonas)
Derived from the reference map by orthology, which does not show that the pathway is active here.

Interactions and regulation (reference wiring, genes placed by orthology):
  Key: -> activation, -| inhibition, => induced expression, =| repressed expression, --- binding, -+- dissociation, ..> indirect effect, -/- lost interaction, ... state change.
  KJY40_09160 [cheA] -> KJY40_09150 [cheY]; KJY40_09165 [cheB]/KJY40_14990 [cheB]; KJY40_20430 [cheV]/KJY40_22875 [cheV]/KJY40_24935 [cheV] (phosphorylation)
  KJY40_09165 [cheB]/KJY40_14990 [cheB] -> KJY40_01620 [mcp] group (KJY40_01620 [mcp], KJY40_02740 [mcp], KJY40_02860 [mcp], KJY40_03230 [mcp], KJY40_03245 [mcp], KJY40_04190 [mcp], KJY40_04375 [mcp], KJY40_04775 [mcp], KJY40_05085 [mcp], KJY40_08255 [mcp], KJY40_09485 [mcp], KJY40_12300 [mcp], KJY40_14560 [mcp], KJY40_14800 [mcp], KJY40_15800 [mcp], KJY40_17435 [mcp], KJY40_19470 [mcp], KJY40_19480 [mcp], KJY40_22155 [mcp], KJY40_22575 [mcp], KJY40_23150 [mcp], KJY40_23190 [mcp], KJY40_23315 [mcp], KJY40_23510 [mcp], KJY40_23765 [mcp], KJY40_25240 [mcp], KJY40_25525 [mcp], KJY40_25890 [mcp], KJY40_29505 [mcp]); KJY40_10525 [aer]/KJY40_24955 [aer] (demethylation, inhibition)
  KJY40_10525 [aer]/KJY40_24955 [aer] -> the complex of KJY40_09185 [cheW]/KJY40_09190 [cheW] + KJY40_09160 [cheA]
  KJY40_01620 [mcp] group -> the complex of KJY40_09185 [cheW]/KJY40_09190 [cheW] + KJY40_09160 [cheA]
  KJY40_09150 [cheY] ..> the complex of fliN + fliM + fliG
  the complex of fliN + fliM + fliG ..> the complex of motA/KJY40_09170 [motA] + motB/motD
  cheR/KJY40_14985 [cheR] -> KJY40_01620 [mcp] group; KJY40_10525 [aer]/KJY40_24955 [aer] (methylation, inhibition)
  KJY40_09155 [cheZ] -| KJY40_09150 [cheY] (dephosphorylation)
  fliN -| KJY40_09150 [cheY] (dephosphorylation)
  D-Ribose -> KJY40_11015 [rbsB]
  Dipeptide -> KJY40_00100 [dppA] group (KJY40_00100 [dppA], KJY40_05215 [dppA], KJY40_05225 [dppA], KJY40_05230 [dppA], KJY40_05235 [dppA])

Genes:
  KJY40_01620: methyl-accepting chemotaxis protein [K03406]
  KJY40_02740: methyl-accepting chemotaxis protein [K03406]
  KJY40_02860: methyl-accepting chemotaxis protein [K03406]
  KJY40_03230: MCP four helix bundle domain-containing protein [K03406]
  KJY40_03245: methyl-accepting chemotaxis protein [K03406]
  KJY40_04190: methyl-accepting chemotaxis protein [K03406]
  KJY40_04375: methyl-accepting chemotaxis protein [K03406]
  KJY40_04775: methyl-accepting chemotaxis protein [K03406]
  KJY40_05085: methyl-accepting chemotaxis protein [K03406]
  KJY40_08255: methyl-accepting chemotaxis protein [K03406]
  KJY40_09485: methyl-accepting chemotaxis protein [K03406]
  KJY40_12300: methyl-accepting chemotaxis protein [K03406]
  KJY40_14560: methyl-accepting chemotaxis protein [K03406]
  KJY40_14800: methyl-accepting chemotaxis protein [K03406]
  KJY40_15800: methyl-accepting chemotaxis protein [K03406]
  KJY40_17435: methyl-accepting chemotaxis protein [K03406]
  KJY40_19470: cache domain-containing protein [K03406]
  KJY40_19480: methyl-accepting chemotaxis protein [K03406]
  KJY40_22155: methyl-accepting chemotaxis protein [K03406]
  KJY40_22575: methyl-accepting chemotaxis protein [K03406]
  KJY40_23150: PAS domain-containing methyl-accepting chemotaxis protein [K03406]
  KJY40_23190: methyl-accepting chemotaxis protein [K03406]
  KJY40_23315: PAS domain-containing methyl-accepting chemotaxis protein [K03406]
  KJY40_23510: methyl-accepting chemotaxis protein [K03406]
  KJY40_23765: methyl-accepting chemotaxis protein [K03406]
  KJY40_25240: methyl-accepting chemotaxis protein [K03406]
  KJY40_25525: PAS domain-containing methyl-accepting chemotaxis protein [K03406]
  KJY40_25890: methyl-accepting chemotaxis protein [K03406]
  KJY40_29505: Cache 3/Cache 2 fusion domain-containing protein [K03406]
  KJY40_10525: methyl-accepting chemotaxis protein [K03776]
  KJY40_24955: methyl-accepting chemotaxis protein [K03776]
  KJY40_11015: sugar ABC transporter substrate-binding protein [K10439]
  KJY40_00100: ABC transporter substrate-binding protein [K12368]
  KJY40_05215: ABC transporter substrate-binding protein [K12368]
  KJY40_05225: ABC transporter substrate-binding protein [K12368]
  KJY40_05230: ABC transporter substrate-binding protein [K12368]
  KJY40_05235: ABC transporter substrate-binding protein [K12368]
  KJY40_09160: chemotaxis protein CheA [K03407; EC 2.7.13.3]
  KJY40_09185: chemotaxis protein CheW [K03408]
  KJY40_09190: chemotaxis protein CheW [K03408]
  KJY40_09150: chemotaxis response regulator CheY [K03413]
  KJY40_09155: protein phosphatase CheZ [K03414]
  KJY40_09165: chemotaxis response regulator protein-glutamate methylesterase [K03412; EC 3.1.1.61, 3.5.1.44]
  KJY40_14990: chemotaxis protein CheB [K03412; EC 3.1.1.61, 3.5.1.44]
  KJY40_20430: chemotaxis protein CheV [K03415]
  KJY40_22875: chemotaxis protein CheV [K03415]
  KJY40_24935: chemotaxis protein [K03415]
  KJY40_14985: protein-glutamate O-methyltransferase CheR [K00575; EC 2.1.1.80]
  cheR (KJY40_22870): protein-glutamate O-methyltransferase CheR [K00575; EC 2.1.1.80]
  fliG (KJY40_09040): flagellar motor switch protein FliG [K02410]
  fliM (KJY40_09085): flagellar motor switch protein FliM [K02416]
  fliN (KJY40_09090): flagellar motor switch protein FliN [K02417]
  motA (KJY40_03560): flagellar motor stator protein MotA [K02556]
  KJY40_09170: flagellar motor protein [K02556]
  motB (KJY40_03565): flagellar motor protein MotB [K02557]
  motD (KJY40_09175): flagellar motor protein MotD [K02557]

The pathway described above: Bacterial chemotaxis - Pseudomonas fitomaticsae
KEGG pathway pfit02030
Class: Cellular Processes > Cell motility
